Tetrahydrofolate interconversion in Nitratireductor mangrovi

Class: One-carbon metabolism. Proteins placed by automatic annotation (unreviewed entries).

Member: glycine hydroxymethyltransferase (EC 2.1.2.1); D-alanine 2-hydroxymethyltransferase (EC 2.1.2.7). Genes: glyA (FQ775_11325, A0A5B8KYW2)
  (6R)-5,10-methylene-5,6,7,8-tetrahydrofolate + glycine + H2O = (6S)-5,6,7,8-tetrahydrofolate + L-serine [RHEA:15481]
  (6R)-5,10-methylene-5,6,7,8-tetrahydrofolate + D-alanine + H2O = 2-methylserine + (6S)-5,6,7,8-tetrahydrofolate [RHEA:10064]
Member: methylenetetrahydrofolate reductase (NADH) (EC 1.5.1.54); methylenetetrahydrofolate reductase [NAD(P)H] (EC 1.5.1.20). Genes: metF (FQ775_02530, A0A5B8KUN4), FQ775_22610 (A0A5B8L5C5)
  (6S)-5-methyl-5,6,7,8-tetrahydrofolate + NAD(+) = (6R)-5,10-methylene-5,6,7,8-tetrahydrofolate + NADH + H(+) [RHEA:19821]
Member: formate--tetrahydrofolate ligase (EC 6.3.4.3). Genes: fhs (FQ775_10075, A0A5B8KYU0)
  (6S)-5,6,7,8-tetrahydrofolate + formate + ATP = (6R)-10-formyltetrahydrofolate + ADP + phosphate [RHEA:20221]
Member: methylenetetrahydrofolate dehydrogenase (NADP(+)) (EC 1.5.1.5); methenyltetrahydrofolate cyclohydrolase (EC 3.5.4.9). Genes: folD (FQ775_15360, A0A5B8L152)
  (6R)-5,10-methylene-5,6,7,8-tetrahydrofolate + NADP(+) = (6R)-5,10-methenyltetrahydrofolate + NADPH [RHEA:22812]
  (6R)-5,10-methenyltetrahydrofolate + H2O = (6R)-10-formyltetrahydrofolate + H(+) [RHEA:23700]
